Phenylalanine, tyrosine and tryptophan biosynthesis - Parabacteroides faecis
KEGG pathway pfai00400
Organism: Parabacteroides faecis (Prokaryotes > Bacteria > Bacteroidota > Parabacteroides)
Projected from a reference pathway through KEGG orthologs, so not all of it need apply to this organism.
Class: Metabolism > Amino acid metabolism

Tryptophan biosynthesis, chorismate => tryptophan (module M00023, partly present):
1. Chorismate => Anthranilate. Chorismate + Ammonia <=> Anthranilate + Pyruvate + H2O (R00985, EC 4.1.3.27). Catalysed by anthranilate synthase component II: NXY11_12965. Alternatively: Chorismate + L-Glutamine <=> Anthranilate + Pyruvate + L-Glutamate (R00986, EC 4.1.3.27). Catalysed by anthranilate synthase component II: NXY11_12965.
2. Anthranilate <=> N-(5-Phospho-D-ribosyl)anthranilate. N-(5-Phospho-D-ribosyl)anthranilate + Diphosphate <=> Anthranilate + 5-Phospho-alpha-D-ribose 1-diphosphate (R01073, EC 2.4.2.18). Catalysed by anthranilate phosphoribosyltransferase: trpD (NXY11_12970).
3. N-(5-Phospho-D-ribosyl)anthranilate <=> 1-(2-Carboxyphenylamino)-1-deoxy-D-ribulose 5-phosphate (R03509, EC 5.3.1.24). Catalysed by phosphoribosylanthranilate isomerase: NXY11_12980.
4. 1-(2-Carboxyphenylamino)-1-deoxy-D-ribulose 5-phosphate <=> Indoleglycerol phosphate. 1-(2-Carboxyphenylamino)-1-deoxy-D-ribulose 5-phosphate <=> Indoleglycerol phosphate + CO2 + H2O (R03508, EC 4.1.1.48). Catalysed by indole-3-glycerol phosphate synthase: trpC (NXY11_12975).
5. Indoleglycerol phosphate <=> L-Tryptophan. L-Serine + Indoleglycerol phosphate <=> L-Tryptophan + D-Glyceraldehyde 3-phosphate + H2O (R02722, EC 4.2.1.20). Catalysed by tryptophan synthase alpha chain: trpA (NXY11_12985); tryptophan synthase beta chain: trpB (NXY11_12955); tryptophan synthase beta chain: NXY11_23480.

Shikimate pathway, phosphoenolpyruvate + erythrose-4P => chorismate (module M00022, partly present):
1. Phosphoenolpyruvate + D-Erythrose 4-phosphate => 2-Dehydro-3-deoxy-D-arabino-heptonate 7-phosphate. Reaction R01826. No gene is listed for this step.
2. 2-Dehydro-3-deoxy-D-arabino-heptonate 7-phosphate => 3-Dehydroquinate. 2-Dehydro-3-deoxy-D-arabino-heptonate 7-phosphate <=> 3-Dehydroquinate + Orthophosphate (R03083, EC 4.2.3.4). Catalysed by 3-dehydroquinate synthase: aroB (NXY11_24665).
3. 3-Dehydroquinate <=> 3-Dehydroshikimate. 3-Dehydroquinate <=> 3-Dehydroshikimate + H2O (R03084, EC 4.2.1.10). Catalysed by 3-dehydroquinate dehydratase II: aroQ (NXY11_23385).
4. 3-Dehydroshikimate <=> Shikimate. Reaction R02413. No gene is listed for this step.
5. Shikimate => Shikimate 3-phosphate. ATP + Shikimate <=> ADP + Shikimate 3-phosphate (R02412, EC 2.7.1.71). Catalysed by shikimate kinase: NXY11_20165.
6. Shikimate 3-phosphate <=> 5-O-(1-Carboxyvinyl)-3-phosphoshikimate. Phosphoenolpyruvate + Shikimate 3-phosphate <=> Orthophosphate + 5-O-(1-Carboxyvinyl)-3-phosphoshikimate (R03460, EC 2.5.1.19). Catalysed by 3-phosphoshikimate 1-carboxyvinyltransferase: NXY11_23160.
7. 5-O-(1-Carboxyvinyl)-3-phosphoshikimate => Chorismate. 5-O-(1-Carboxyvinyl)-3-phosphoshikimate <=> Chorismate + Orthophosphate (R01714, EC 4.2.3.5). Catalysed by chorismate synthase: aroC (NXY11_15635).

Phenylalanine biosynthesis, chorismate => phenylpyruvate => phenylalanine (module M00024, partly present):
1. Chorismate <=> Prephenate (R01715, EC 5.4.99.5). Catalysed by chorismate mutase: NXY11_03235.
2. Prephenate => Phenylpyruvate. Prephenate <=> Phenylpyruvate + H2O + CO2 (R01373, EC 4.2.1.51). Catalysed by prephenate dehydratase: NXY11_03245.
3. Phenylpyruvate <=> L-Phenylalanine. L-Phenylalanine + 2-Oxoglutarate <=> Phenylpyruvate + L-Glutamate (R00694, EC 2.6.1.1, 2.6.1.9). Catalysed by aspartate aminotransferase: NXY11_17875, NXY11_01305; histidinol-phosphate aminotransferase: hisC (NXY11_08920).

Further reactions:
3-(4-Hydroxyphenyl)pyruvate <=> L-Tyrosine. L-Tyrosine + 2-Oxoglutarate <=> 3-(4-Hydroxyphenyl)pyruvate + L-Glutamate (R00734, EC 2.6.1.1, 2.6.1.9). Catalysed by aspartate aminotransferase: NXY11_17875, NXY11_01305; histidinol-phosphate aminotransferase: hisC.
L-Arogenate => L-Phenylalanine. L-Arogenate <=> L-Phenylalanine + H2O + CO2 (R00691, EC 4.2.1.51). Catalysed by prephenate dehydratase: NXY11_03245.
Indoleglycerol phosphate <=> Indole. Indoleglycerol phosphate <=> Indole + D-Glyceraldehyde 3-phosphate (R02340, EC 4.2.1.20). Catalysed by tryptophan synthase alpha chain: trpA; tryptophan synthase beta chain: trpB; tryptophan synthase beta chain: NXY11_23480.
Indole => L-Tryptophan. L-Serine + Indole <=> L-Tryptophan + H2O (R00674, EC 4.2.1.20). Catalysed by tryptophan synthase alpha chain: trpA; tryptophan synthase beta chain: trpB; tryptophan synthase beta chain: NXY11_23480.
